Protein homeostasis > autophagy > phagophore expansion
Oryza sativa ssp. indica, MapMan bin assignment (PLAZA 5.0)

Identifier: 19.3.3
Parent bin: Protein homeostasis > autophagy
Child terms with annotated genes: Protein homeostasis > autophagy > phagophore expansion > ATG8-binding cargo receptor activities (5); Protein homeostasis > autophagy > phagophore expansion > ATG8/12-activating E1 protein (ATG7) (1); Protein homeostasis > autophagy > phagophore expansion > ATG12-ATG5-ATG16 conjugation system (3); Protein homeostasis > autophagy > phagophore expansion > ATG8-phosphatidylethanolamine conjugation system (8); Protein homeostasis > autophagy > phagophore expansion > membrane shuttling (10)

Protein homeostasis > autophagy > phagophore expansion > ATG8-binding cargo receptor activities (5):
OsR498G0204224400.01, OsR498G0407603300.01, OsR498G0408764200.01, OsR498G0409463700.01, OsR498G0816569600.01

Protein homeostasis > autophagy > phagophore expansion > ATG8/12-activating E1 protein (ATG7) (1):
- OsR498G0101539800.01

Protein homeostasis > autophagy > phagophore expansion > ATG12-ATG5-ATG16 conjugation system (3):
OsR498G0202852800.01 OsR498G0307041100.01 OsR498G0611812900.01

Protein homeostasis > autophagy > phagophore expansion > ATG8-phosphatidylethanolamine conjugation system (8):
- OsR498G0100350800.01
- OsR498G0203984000.01
- OsR498G0306086100.01
- OsR498G0409310000.01
- OsR498G0409505200.01
- OsR498G0714414800.01
- OsR498G0815346100.01
- OsR498G1019194000.01

Protein homeostasis > autophagy > phagophore expansion > membrane shuttling (10):
OsR498G0100226500.01, OsR498G0305574600.01, OsR498G0714930900.01, OsR498G0510809900.01, OsR498G1018226200.01, OsR498G0305753500.01, OsR498G0612065500.01, OsR498G0102648800.01, OsR498G0102119600.01, OsR498G0509823500.01
